N-glycan degradation in Kuraishia capsulata CBS 1993

Class: Glycan metabolism. Proteins placed by automatic annotation (unreviewed entries).

Other members. Genes: KUCA_T00002142001 (W6MJ00)
